A KEGG organism pathway
Organism: Halomonas chromatireducens (Prokaryotes > Bacteria > other Gammaproteobacteria > Halomonas)
Projected from a reference pathway through KEGG orthologs, so not all of it need apply to this organism.

Reactions
2-Hydroxymuconate <=> gamma-Oxalocrotonate (R03966, EC 5.3.2.6). Catalysed by 4-oxalocrotonate tautomerase: LOKO_03222.
3-Oxoadipyl-CoA => Succinyl-CoA + Acetyl-CoA. Succinyl-CoA + Acetyl-CoA <=> CoA + 3-Oxoadipyl-CoA (R00829, EC 2.3.1.16). Catalysed by acetyl-CoA acyltransferase: fadA_1 (LOKO_02619), fadA_2 (LOKO_03082).
4-Hydroxybenzoyl-CoA => 4-Hydroxybenzoate. 4-Hydroxybenzoyl-CoA + H2O <=> 4-Hydroxybenzoate + CoA (R01301, EC 3.1.2.23). Catalysed by 4-hydroxybenzoyl-CoA thioesterase: ybgC (LOKO_01854).
Pimeloyl-CoA => 6-Carboxyhex-2-enoyl-CoA. Pimeloyl-CoA + NAD+ <=> 6-Carboxyhex-2-enoyl-CoA + NADH + H+ (R05311, EC 1.3.1.62). Catalysed by pimeloyl-CoA dehydrogenase large subunit: acrC_2 (LOKO_02142); pimeloyl-CoA dehydrogenase small subunit: acdA_4 (LOKO_02143).
3-Hydroxypimeloyl-CoA => 3-Oxopimeloyl-CoA. 3-Hydroxypimeloyl-CoA + NAD+ <=> 3-Oxopimeloyl-CoA + NADH + H+ (R05305, EC 1.1.1.35). Catalysed by 3-hydroxyacyl-CoA dehydrogenase / enoyl-CoA hydratase / 3-hydroxybutyryl-CoA epimerase / enoyl-CoA isomerase: fadB_4 (LOKO_03081); 3-hydroxyacyl-CoA dehydrogenase: fadB_3 (LOKO_02141).
3-Oxopimeloyl-CoA => Glutaryl-CoA. 3-Oxopimeloyl-CoA + CoA <=> Glutaryl-CoA + Acetyl-CoA (R05586, EC 2.3.1.16). Catalysed by acetyl-CoA acyltransferase: fadA_1, fadA_2.
Glutaryl-CoA => Crotonoyl-CoA. Glutaryl-CoA + Electron-transferring flavoprotein <=> Crotonoyl-CoA + Reduced electron-transferring flavoprotein + CO2 (R02488, EC 1.3.8.6). Catalysed by glutaryl-CoA dehydrogenase: acdA_1 (LOKO_01430).
Crotonoyl-CoA => (S)-3-Hydroxybutanoyl-CoA. (S)-3-Hydroxybutanoyl-CoA <=> Crotonoyl-CoA + H2O (R03026, EC 4.2.1.17). Catalysed by 3-hydroxyacyl-CoA dehydrogenase / enoyl-CoA hydratase / 3-hydroxybutyryl-CoA epimerase / enoyl-CoA isomerase: fadB_4.
(S)-3-Hydroxybutanoyl-CoA => Acetoacetyl-CoA. (S)-3-Hydroxybutanoyl-CoA + NADP+ <=> Acetoacetyl-CoA + NADPH + H+ (R01976, EC 1.1.1.157). Catalysed by 3-hydroxybutyryl-CoA dehydrogenase: paaH (LOKO_01122), mmgB (LOKO_02531).
Acetoacetyl-CoA => Acetyl-CoA. 2 Acetyl-CoA <=> CoA + Acetoacetyl-CoA (R00238, EC 2.3.1.16, 2.3.1.9). Catalysed by acetyl-CoA C-acetyltransferase: thlA_1 (LOKO_02577), pcaF_2 (LOKO_03382), thlA_2 (LOKO_03413), bktB (LOKO_03638); acetyl-CoA acyltransferase: fadA_1, fadA_2.
Glutaconyl-1-CoA => Crotonoyl-CoA. Glutaconyl-1-CoA <=> Crotonoyl-CoA + CO2 (R03028, EC 1.3.8.6, 7.2.4.5). Catalysed by carboxybiotin decarboxylase: oadB (LOKO_02895).

Name of this pathway: Benzoate degradation - Halomonas chromatireducens
KEGG pathway hco00362
Class: Metabolism > Xenobiotics biodegradation and metabolism
